Organism: Kitasatospora kifunensis. Proteins placed by automatic annotation (unreviewed entries).

Other members. Genes: efp (FHR34_005805, A0A7W7R7G0)

Pathway: polypeptide chain elongation (protein biosynthesis) in Kitasatospora kifunensis.
